Galactose metabolism in Propionibacterium freudenreichii ERR2221306
Subsystem of AGORA2 Propionibacterium freudenreichii ERR2221306, a genome-scale metabolic model of Propionibacterium freudenreichii ERR2221306, version 2.01. It holds 5 reactions and 9 genes.
Reactions are grouped by the subsystem they have in other AGORA2 strains.

reaction | equation | compartment | EC | gene rule | PMID
b-galactosidase | Water + Lactose -> D-Galactose + D-glucose | cytoplasm | 3.2.1.23 | ERR2221306.contigs.RAST.CDS.830 or ERR2221306.contigs.RAST.CDS.51 | -
Galactokinase | ATP + D-Galactose -> ADP + D-galactopyranose 1-phosphate + proton | cytoplasm | 2.7.1.6 | ERR2221306.contigs.RAST.CDS.821 or ERR2221306.contigs.RAST.CDS.1001 | -
UDPglucose-Hexose-1-Phosphate Uridylyltransferase | D-galactopyranose 1-phosphate + UDPglucose <-> D-Glucose 1-phosphate + UDP-D-galactose(2-) | cytoplasm | 2.7.7.12 | - | -
UTP-Glucose-1-Phosphate Uridylyltransferase | D-Glucose 1-phosphate + proton + UTP <-> Diphosphate + UDPglucose | cytoplasm | 2.7.7.9 | ERR2221306.contigs.RAST.CDS.951 | -
UDPglucose 4-Epimerase | UDPglucose <-> UDP-D-galactose(2-) | cytoplasm | 5.1.3.2 | ERR2221306.contigs.RAST.CDS.925 or ERR2221306.contigs.RAST.CDS.49 or ERR2221306.contigs.RAST.CDS.1780 or ERR2221306.contigs.RAST.CDS.1781 | -

Genes: ERR2221306.contigs.RAST.CDS.821, ERR2221306.contigs.RAST.CDS.1001, ERR2221306.contigs.RAST.CDS.951, ERR2221306.contigs.RAST.CDS.830, ERR2221306.contigs.RAST.CDS.51, ERR2221306.contigs.RAST.CDS.925, ERR2221306.contigs.RAST.CDS.49, ERR2221306.contigs.RAST.CDS.1780, ERR2221306.contigs.RAST.CDS.1781